Gluconeogenesis in Desulfobotulus alkaliphilus

Class: Carbohydrate biosynthesis. Proteins placed by automatic annotation (unreviewed entries).

Member: glucose-6-phosphate isomerase (EC 5.3.1.9). Genes: pgi (LZ24_00934, A0A562RYX3)
  alpha-D-glucose 6-phosphate = beta-D-fructose 6-phosphate [RHEA:11816]
Member: triose-phosphate isomerase (EC 5.3.1.1). Genes: tpiA (LZ24_00104, A0A562S974)
  D-glyceraldehyde 3-phosphate = dihydroxyacetone phosphate [RHEA:18585]
